Organism: Orbus hercynius. Proteins placed by automatic annotation (unreviewed entries).

Member: preQ1 synthase (EC 1.7.1.13). Genes: queF (DES39_1767, A0A495RDB3)
  7-aminomethyl-7-carbaguanine + 2 NADP(+) = 7-cyano-7-carbaguanine + 2 NADPH + 3 H(+) [RHEA:13409]
Member: tRNA-guanosine(34) preQ1 transglycosylase (EC 2.4.2.29). Genes: tgt (DES39_2130, A0A495RB98)
  7-aminomethyl-7-carbaguanine + guanosine(34) in tRNA = 7-aminomethyl-7-carbaguanosine(34) in tRNA + guanine [RHEA:24104]
Member: S-adenosylmethionine:tRNA ribosyltransferase-isomerase (EC 2.4.99.17). Genes: queA (DES39_2133, A0A495RAD7)
  7-aminomethyl-7-carbaguanosine(34) in tRNA + S-adenosyl-L-methionine = epoxyqueuosine(34) in tRNA + adenine + L-methionine + 2 H(+) [RHEA:32155]
Member: epoxyqueuosine reductase (EC 1.17.99.6). Genes: queH (DES39_0577, A0A495RII5)
  epoxyqueuosine(34) in tRNA + AH2 = queuosine(34) in tRNA + A + H2O [RHEA:32159]

Pathway: tRNA-queuosine biosynthesis (trna modification) in Orbus hercynius.
